MapMan bin: Protein homeostasis > protein quality control
Species: Lolium perenne
Database: MapMan bin assignment (PLAZA 5.0)
Identifier: 19.1
Parent bin: Protein homeostasis
Child terms with annotated genes: Protein homeostasis > protein quality control > ER Quality Control (ERQC) machinery (20); Protein homeostasis > protein quality control > ribosome-associated chaperone activities (10); Protein homeostasis > protein quality control > mitochondrial Hsp70 chaperone system (8); Protein homeostasis > protein quality control > plastidial Hsp70 chaperone system (6); Protein homeostasis > protein quality control > cytosolic  Hsp70 chaperone system (26); Protein homeostasis > protein quality control > Hsp90 chaperone system (10); Protein homeostasis > protein quality control > Hsp60 chaperone system (15); Protein homeostasis > protein quality control > smallHsp holdase chaperone activities (15)

Protein homeostasis > protein quality control > ER Quality Control (ERQC) machinery (20):
V3.Lp_chr1_0G4216 V3.Lp_chr1_0G4954 V3.Lp_chr1_0G5004 V3.Lp_chr1_0G5520 V3.Lp_chr1_0G8410 V3.Lp_chr3_0G19622 V3.Lp_chr3_0G21646 V3.Lp_chr3_0G25888 V3.Lp_chr4_0G1740 V3.Lp_chr4_0G2056 V3.Lp_chr5_0G16430 V3.Lp_chr6_0G1370 V3.Lp_chr6_0G1378 V3.Lp_chr6_0G1396 V3.Lp_chr6_0G14398 V3.Lp_chr6_0G15708 V3.Lp_chr7_0.1G11182 V3.Lp_chr7_0.1G5394 V3.Lp_chr7_0.1G6308 V3.Lp_chr7_0.1G6314

Protein homeostasis > protein quality control > ribosome-associated chaperone activities (10):
V3.Lp_chr1_0G13612 V3.Lp_chr1_0G19266 V3.Lp_chr1_0G8742 V3.Lp_chr3_0G23790 V3.Lp_chr3_0G23792 V3.Lp_chr4_0G20482 V3.Lp_chr4_0G27656 V3.Lp_chr4_0G28468 V3.Lp_chr4_0G822 V3.Lp_chr5_0G5456

Protein homeostasis > protein quality control > mitochondrial Hsp70 chaperone system (8):
V3.Lp_chr7_0.1G2060, V3.Lp_chr4_0G28776, V3.Lp_chr5_0G10768, V3.Lp_chr7_0.1G426, V3.Lp_chr2_0G1062, V3.Lp_chr3_0G16790, V3.Lp_chr5_0G7094, V3.Lp_chr5_0G15576

Protein homeostasis > protein quality control > plastidial Hsp70 chaperone system (6):
- V3.Lp_chr2_0G16854
- V3.Lp_chr6_0G20172
- V3.Lp_chr1_0G6310
- V3.Lp_chr4_0G29596
- V3.Lp_chr1_0G6308
- V3.Lp_chr5_0G6834

Protein homeostasis > protein quality control > cytosolic  Hsp70 chaperone system (26):
- V3.Lp_chr4_0G20734
- V3.Lp_chr1_0G15028
- V3.Lp_chr6_0G12824
- V3.Lp_chr7_0.1G1480
- V3.Lp_chr7_0.1G382
- V3.Lp_chr4_0G19164
- V3.Lp_chr5_0G15710
- V3.Lp_chr3_0G23524
- V3.Lp_chr1_0G18116
- V3.Lp_chr3_0G9156
- V3.Lp_chr7_0.1G4314
- V3.Lp_chr4_0G2416
- V3.Lp_chr4_0G2478
- V3.Lp_chr6_0G10012
- V3.Lp_chr3_0G19822
- V3.Lp_chr5_0G15694
- V3.Lp_chr4_0G19096
- V3.Lp_chr5_0G16952
- V3.Lp_chr4_0G4174
- V3.Lp_chr2_0G21332
- V3.Lp_chr3_0G8222
- V3.Lp_chr4_0G18964
- V3.Lp_chr4_0G13560
- V3.Lp_chr3_0G20446
- V3.Lp_chr3_0G15558
- V3.Lp_chr7_0.1G6034

Protein homeostasis > protein quality control > Hsp90 chaperone system (10):
V3.Lp_chr2_0G1900 V3.Lp_chr3_0G13386 V3.Lp_chr5_0G14954 V3.Lp_chr5_0G15256 V3.Lp_chr5_0G5204 V3.Lp_chr6_0G1372 V3.Lp_chr7_0.1G12210 V3.Lp_chr7_0.1G3512 V3.Lp_chr7_0.1G4920 V3.Lp_chr7_0.1G6216

Protein homeostasis > protein quality control > Hsp60 chaperone system (15):
V3.Lp_chr1_0G11370, V3.Lp_chr1_0G15484, V3.Lp_chr1_0G8076, V3.Lp_chr2_0G1482, V3.Lp_chr2_0G16338, V3.Lp_chr2_0G3798, V3.Lp_chr4_0G18608, V3.Lp_chr4_0G26688, V3.Lp_chr4_0G92, V3.Lp_chr5_0G13518, V3.Lp_chr5_0G15798, V3.Lp_chr6_0G108, V3.Lp_chr6_0G17700, V3.Lp_chr7_0.1G1752, V3.Lp_chr7_0.1G276

Protein homeostasis > protein quality control > smallHsp holdase chaperone activities (15):
V3.Lp_chr4_0G22628, V3.Lp_chr6_0G17778, V3.Lp_chr4_0G22594, V3.Lp_chr2_0G7834, V3.Lp_chr1_0G16814, V3.Lp_chr3_0G4704, V3.Lp_chr4_0G22602, V3.Lp_chr1_0G11272, V3.Lp_chr3_0G8650, V3.Lp_chr3_0G8662, V3.Lp_scaffold_639G64, V3.Lp_chr4_0G22622, V3.Lp_chr1_0G11420, V3.Lp_chr4_0G17890, V3.Lp_chr3_0G8668
